Lipid metabolism > fatty acid biosynthesis > plastidial fatty acid synthase (ptFAS) system > termination of fatty acid chains
Setaria viridis, MapMan bin assignment (PLAZA 5.0)

Identifier: 5.1.4.7
Parent bin: Lipid metabolism > fatty acid biosynthesis > plastidial fatty acid synthase (ptFAS) system
Child terms with annotated genes: Lipid metabolism > fatty acid biosynthesis > plastidial fatty acid synthase (ptFAS) system > termination of fatty acid chains > oleoyl-ACP thioesterase (FATA) (1); Lipid metabolism > fatty acid biosynthesis > plastidial fatty acid synthase (ptFAS) system > termination of fatty acid chains > palmitoyl-ACP thioesterase (FATB) (3)

Lipid metabolism > fatty acid biosynthesis > plastidial fatty acid synthase (ptFAS) system > termination of fatty acid chains > oleoyl-ACP thioesterase (FATA) (1):
LOC117845813

Lipid metabolism > fatty acid biosynthesis > plastidial fatty acid synthase (ptFAS) system > termination of fatty acid chains > palmitoyl-ACP thioesterase (FATB) (3):
- LOC117842871 (palmitoyl-acyl carrier protein thioesterase, chloroplastic)
- LOC117852738 (palmitoyl-acyl carrier protein thioesterase, chloroplastic)
- LOC117852979 (palmitoyl-acyl carrier protein thioesterase, chloroplastic)
